Serine biosynthesis in Chelativorans AA-79

Genome GCF_029457495.1 (Alphaproteobacteria); 4 of 4 orthologous groups present.

- SerA, Phosphoglycerate dehydrogenase (COG0111; EC 1.1.1.95): PVE73_RS02265 (WP_277365386.1, 310 aa), PVE73_RS03305 (WP_277365581.1, 532 aa), PVE73_RS03935 (WP_277365695.1, 336 aa), PVE73_RS09430 (WP_277366690.1, 326 aa), PVE73_RS09595 (WP_277366719.1, 349 aa), PVE73_RS23875 (WP_277364630.1, 325 aa), PVE73_RS25745 (WP_277364957.1, 317 aa), PVE73_RS26485 (WP_277367601.1, 320 aa)
- SerC, Phosphoserine aminotransferase (COG1932; EC 2.6.1.52): PVE73_RS03300 (WP_277365580.1, 390 aa)
- SerB, Phosphoserine phosphatase (COG0560; EC 3.1.3.3): PVE73_RS10850 (WP_277366945.1, 295 aa)
- GlyA, Glycine/serine hydroxymethyltransferase (COG0112; EC 2.1.2.1): PVE73_RS15195 (WP_277363056.1, 437 aa)
